Pentose and glucuronate interconversions - Erwinia sorbitola
KEGG pathway erwi00040
Organism: Erwinia sorbitola (Prokaryotes > Bacteria > Enterobacteria > Erwinia)
The steps and any description are KEGG's general ones. This genome's genes are matched to them by orthology.
Class: Metabolism > Carbohydrate metabolism

## Glucuronate degradation, glucuronate => pyruvate + glyceraldehyde-3P (module M00061, complete in this genome)
1) D-Glucuronate <=> D-Fructuronate (R01482, EC 5.3.1.12). Catalysed by glucuronate isomerase: uxaC (GN242_18410).
2) D-Fructuronate <=> D-Mannonate. D-Mannonate + NAD+ <=> D-Fructuronate + NADH + H+ (R02454, EC 1.1.1.57). Catalysed by fructuronate reductase: GN242_07000.
3) D-Mannonate <=> 2-Dehydro-3-deoxy-D-gluconate. D-Mannonate <=> 2-Dehydro-3-deoxy-D-gluconate + H2O (R05606, EC 4.2.1.8). Catalysed by mannonate dehydratase: uxuA (GN242_01095); mannonate dehydratase: GN242_07015.
4) 2-Dehydro-3-deoxy-D-gluconate <=> 2-Dehydro-3-deoxy-6-phospho-D-gluconate. ATP + 2-Dehydro-3-deoxy-D-gluconate <=> ADP + 2-Dehydro-3-deoxy-6-phospho-D-gluconate (R01541, EC 2.7.1.45). Catalysed by 2-dehydro-3-deoxygluconokinase: GN242_00090, GN242_00545.
5) 2-Dehydro-3-deoxy-6-phospho-D-gluconate <=> Pyruvate + D-Glyceraldehyde 3-phosphate. 2-Dehydro-3-deoxy-6-phospho-D-gluconate <=> D-Glyceraldehyde 3-phosphate + Pyruvate (R05605, EC 4.1.2.14). Catalysed by 2-dehydro-3-deoxyphosphogluconate aldolase / (4S)-4-hydroxy-2-oxoglutarate aldolase: eda (GN242_11390).

## Galacturonate degradation, bacteria, galacturonate => pyruvate + glyceraldehyde-3P (module M00631, complete in this genome)
1) D-Galacturonate <=> D-Tagaturonate (R01983, EC 5.3.1.12). Catalysed by glucuronate isomerase: uxaC.
2) D-Tagaturonate => D-Altronate. D-Altronate + NAD+ <=> D-Tagaturonate + NADH + H+ (R02555, EC 1.1.1.58). Catalysed by tagaturonate reductase: GN242_18405.
3) D-Altronate => 2-Dehydro-3-deoxy-D-gluconate. D-Altronate <=> 2-Dehydro-3-deoxy-D-gluconate + H2O (R01540, EC 4.2.1.7). Catalysed by altronate hydrolase: GN242_18400.
4) 2-Dehydro-3-deoxy-D-gluconate <=> 2-Dehydro-3-deoxy-6-phospho-D-gluconate. Reaction R01541 (GN242_00090, GN242_00545), as in step 4 of module M00061.
5) 2-Dehydro-3-deoxy-6-phospho-D-gluconate <=> Pyruvate + D-Glyceraldehyde 3-phosphate. Reaction R05605 (eda), as in step 5 of module M00061.

## Further reactions
- UDP-glucose <=> UDP-glucuronate. UDP-glucose + H2O + 2 NAD+ <=> UDP-glucuronate + 2 NADH + 2 H+ (R00286, EC 1.1.1.22). Catalysed by UDPglucose 6-dehydrogenase: GN242_10935.
- D-Glucose 1-phosphate => UDP-glucose. UTP + D-Glucose 1-phosphate <=> Diphosphate + UDP-glucose (R00289, EC 2.7.7.9). Catalysed by UTP--glucose-1-phosphate uridylyltransferase: galF (GN242_07170), galU (GN242_10940).
- L-Gulonate <=> D-Fructuronate. L-Gulonate + NAD+ <=> D-Fructuronate + NADH + H+ (R10848, EC 1.1.1.380). Catalysed by L-gulonate 5-dehydrogenase: GN242_07010.
- L-Xylulose <=> L-Xylulose 1-phosphate. ATP + L-Xylulose <=> ADP + L-Xylulose 1-phosphate (R01902, EC 2.7.1.5). Catalysed by rhamnulokinase: rhaB (GN242_09805).
- L-Xylulose 1-phosphate <=> Glycerone phosphate + Glycolaldehyde (R01785, EC 4.1.2.19). Catalysed by rhamnulose-1-phosphate aldolase: rhaD (GN242_09815).
- Pectate => 4-(4-Deoxy-alpha-D-gluc-4-enuronosyl)-D-galacturonate. Pectate <=> 4-(4-Deoxy-alpha-D-gluc-4-enuronosyl)-D-galacturonate + Pectate (R02361, EC 4.2.2.9). Catalysed by pectate disaccharide-lyase: GN242_00350.
- 4-(4-Deoxy-alpha-D-gluc-4-enuronosyl)-D-galacturonate => 5-Dehydro-4-deoxy-D-glucuronate. 4-(4-Deoxy-alpha-D-gluc-4-enuronosyl)-D-galacturonate <=> 2 5-Dehydro-4-deoxy-D-glucuronate (R04382, EC 4.2.2.6). Catalysed by oligogalacturonide lyase: GN242_00340.
- Digalacturonate => 4-Deoxy-L-threo-hex-4-enopyranuronate. Digalacturonate <=> 4-Deoxy-L-threo-hex-4-enopyranuronate + D-Galacturonate (R13198, EC 4.2.2.6). Catalysed by oligogalacturonide lyase: GN242_00340.
- 4-Deoxy-L-threo-hex-4-enopyranuronate <=> 5-Dehydro-4-deoxy-D-glucuronate (R13196, EC 4.2.99.25). Catalysed by unsaturated pyranuronate lyase: GN242_00335.
- 2-Dehydro-3-deoxy-D-gluconate <=> (4S)-4,6-Dihydroxy-2,5-dioxohexanoate. 2-Dehydro-3-deoxy-D-gluconate + NAD+ <=> (4S)-4,6-Dihydroxy-2,5-dioxohexanoate + NADH + H+ (R01542, EC 1.1.1.127). Catalysed by 2-dehydro-3-deoxy-D-gluconate 5-dehydrogenase: kduD (GN242_00325), kduD (GN242_08980).
- D-Ribulose 5-phosphate <=> D-Xylulose 5-phosphate (R01529, EC 5.1.3.1). Catalysed by ribulose-phosphate 3-epimerase: GN242_01575.
- D-Ribulose <=> D-Ribulose 5-phosphate. ATP + D-Ribulose <=> ADP + D-Ribulose 5-phosphate (R01526, EC 2.7.1.16, 2.7.1.47). Catalysed by L-ribulokinase: GN242_09440; D-ribulokinase: GN242_06145.
- L-Arabinose <=> L-Ribulose (R01761, EC 5.3.1.4). Catalysed by L-arabinose isomerase: araA (GN242_09435).
- L-Ribulose <=> L-Ribulose 5-phosphate. ATP + L-Ribulose <=> ADP + L-Ribulose 5-phosphate (R02439, EC 2.7.1.16). Catalysed by L-ribulokinase: GN242_09440.
- L-Ribulose 5-phosphate <=> D-Xylulose 5-phosphate (R05850, EC 5.1.3.4). Catalysed by L-ribulose-5-phosphate 4-epimerase: araD (GN242_10675).

## Modules complete in this genome
- Glucuronate degradation, glucuronate => pyruvate + glyceraldehyde-3P (M00061)
- Galacturonate degradation, bacteria, galacturonate => pyruvate + glyceraldehyde-3P (M00631)
